Cytoskeleton organisation > nuclear dynamics > nuclear movement > SUN-WIP cytoskeleton-nucleoskeleton-linker complex
Setaria viridis, MapMan bin assignment (PLAZA 5.0)

Identifier: 20.4.2.1
Parent bin: Cytoskeleton organisation > nuclear dynamics > nuclear movement
Child terms with annotated genes: Cytoskeleton organisation > nuclear dynamics > nuclear movement > SUN-WIP cytoskeleton-nucleoskeleton-linker complex > inner nuclear envelope component Cter-SUN (2); Cytoskeleton organisation > nuclear dynamics > nuclear movement > SUN-WIP cytoskeleton-nucleoskeleton-linker complex > outer nuclear envelope component WIP (2)

Cytoskeleton organisation > nuclear dynamics > nuclear movement > SUN-WIP cytoskeleton-nucleoskeleton-linker complex > inner nuclear envelope component Cter-SUN (2):
- LOC117853505 (SUN domain-containing protein 2)
- LOC117857068 (SUN domain-containing protein 1)

Cytoskeleton organisation > nuclear dynamics > nuclear movement > SUN-WIP cytoskeleton-nucleoskeleton-linker complex > outer nuclear envelope component WIP (2):
LOC117842308, LOC117860747
